Pentose phosphate pathway in Vagococcus lutrae LBD1
Subsystem of EMBL GEMs Vagococcus lutrae LBD1, a genome-scale metabolic model of Vagococcus lutrae LBD1. It holds 9 reactions and 9 genes.
The model file names no subsystems; reactions are grouped by the subsystem or pathway that their identifiers have in BiGG, VMH, KEGG or MetaCyc, so a group may be only a fragment of its pathway.

- 2-Dehydro-3-deoxy-D-gluconate 6-phosphate -> Glyceraldehyde 3-phosphate + Pyruvate in the cytosol. 2-dehydro-3-deoxy-phosphogluconate aldolase (EC 4.1.2.55), encoded by WP_023606917.1.
- Alpha-D-Ribose 5-phosphate + D-Xylulose 5-phosphate <-> Glyceraldehyde 3-phosphate + Sedoheptulose 7-phosphate in the cytosol. Transketolase (EC 2.2.1.1), encoded by WP_023605694.1.
- D-Erythrose 4-phosphate + D-Xylulose 5-phosphate <-> D-Fructose 6-phosphate + Glyceraldehyde 3-phosphate in the cytosol. Transketolase (EC 2.2.1.1), encoded by WP_023605694.1.
- D-Glucose 6-phosphate + NADP+ <-> 6-phospho-D-glucono-1,5-lactone + H+ + NADPH in the cytosol. Glucose 6-phosphate dehydrogenase (EC 1.1.1.49), encoded by WP_023606645.1.
- 6-phospho-D-glucono-1,5-lactone + H2O -> 6-Phospho-D-gluconate + H+ in the cytosol. 6-phosphogluconolactonase (EC 3.1.1.31), encoded by WP_038100824.1.
- 6-Phospho-D-gluconate + NADP+ -> CO2 + NADPH + D-Ribulose 5-phosphate in the cytosol. Phosphogluconate dehydrogenase (EC 1.1.1.44), encoded by WP_023605614.1 or WP_038100816.1.
- D-Ribulose 5-phosphate <-> D-Xylulose 5-phosphate in the cytosol. Ribulose 5-phosphate 3-epimerase (EC 5.1.3.1), encoded by rpe [WP_023606099_1].
- Alpha-D-Ribose 5-phosphate <-> D-Ribulose 5-phosphate in the cytosol. Ribose-5-phosphate isomerase (EC 5.3.1.6), encoded by WP_023606953.1.
- D-Glucose 6-phosphate <-> Beta D glucose 6 phosphate in the cytosol. Glucose 6 phosphate isomerase (EC 5.3.1.9), encoded by WP_023605891.1.

Genes: WP_023606917.1, WP_023606645.1, WP_023605891.1, WP_023605614.1, WP_038100816.1, WP_038100824.1, rpe, WP_023606953.1, WP_023605694.1